Protoporphyrin-IX biosynthesis in Armadillidium nasatum

Class: Porphyrin-containing compound metabolism. Proteins placed by automatic annotation (unreviewed entries).

Sub-pathway: 5-aminolevulinate from glycine
Step 1 of 1: 5-aminolevulinate synthase (EC 2.3.1.37). Genes: ALAS1 (Anas_09121, A0A5N5TH39)
  succinyl-CoA + glycine + H(+) = 5-aminolevulinate + CO2 + CoA [RHEA:12921]

Sub-pathway: coproporphyrinogen-III from 5-aminolevulinate
Step 1 of 4: porphobilinogen synthase (EC 4.2.1.24). Genes: Alad (Anas_00489, A0A5N5T3C5)
  2 5-aminolevulinate = porphobilinogen + 2 H2O + H(+) [RHEA:24064]
Step 4 of 4: uroporphyrinogen decarboxylase (EC 4.1.1.37). Genes: UROD (Anas_04368, A0A5N5SX37)
  uroporphyrinogen III + 4 H(+) = coproporphyrinogen III + 4 CO2 [RHEA:19865]

Sub-pathway: protoporphyrin-IX from protoporphyrinogen-IX
Step 1 of 1: protoporphyrinogen oxidase (EC 1.3.3.4). Genes: PPOX_0 (Anas_09594, A0A5N5SKY3)
  protoporphyrinogen IX + 3 O2 = protoporphyrin IX + 3 H2O2 [RHEA:25576]

Not placed at a step:
Other members. Genes: Hmbs (Anas_12040, A0A5N5SKX5), Uros (Anas_00336, A0A5N5SPN8), Coprox (Anas_08670, A0A5N5T442)
